Menaquinone biosynthesis in Kocuria rhizophila DC2201

Genome GCF_000010285.1 (Actinomycetota); 9 of 12 orthologous groups present.

- MenF, Isochorismate synthase (COG1169; EC 5.4.4.2): KRH_RS12565 (WP_012397615.1, 526 aa)
  chorismate = isochorismate
- MenD, 2-succinyl-5-enolpyruvyl-6-hydroxy-3-cyclohexene-1-carboxylate synthase (COG1165; EC 2.2.1.9): KRH_RS12560 (WP_012397612.1, 667 aa)
  isochorismate + 2-oxoglutarate + H(+) = 5-enolpyruvoyl-6-hydroxy-2-succinyl-cyclohex-3-ene-1-carboxylate + CO2
- MenH, 2-succinyl-6-hydroxy-2,4-cyclohexadiene-1-carboxylate synthase (COG0596; EC 4.2.99.20): KRH_RS02930 (WP_012397680.1, 263 aa), KRH_RS03800 (WP_041297314.1, 277 aa), KRH_RS04170 (WP_012397931.1, 273 aa), KRH_RS05105 (WP_012398119.1, 909 aa), KRH_RS05420 (WP_012398180.1, 343 aa), KRH_RS06450 (WP_012398386.1, 351 aa), KRH_RS10265 (WP_012399144.1, 271 aa), KRH_RS10645 (WP_081431623.1, 351 aa), KRH_RS11360 (WP_012399369.1, 292 aa), KRH_RS11500 (WP_012399398.1, 284 aa), KRH_RS11800 (WP_012398704.1, 301 aa)
  5-enolpyruvoyl-6-hydroxy-2-succinyl-cyclohex-3-ene-1-carboxylate = (1R,6R)-6-hydroxy-2-succinyl-cyclohexa-2,4-diene-1-carboxylate + pyruvate
- MenE/FadK, O-succinylbenzoic acid-CoA ligase (COG0318; EC 6.2.1.26): KRH_RS01695 (WP_012397426.1, 569 aa), KRH_RS02405 (WP_012397569.1, 518 aa), KRH_RS05105 (WP_012398119.1, 909 aa), KRH_RS07630 (WP_012398618.1, 504 aa), KRH_RS10370 (WP_012399162.1, 571 aa), KRH_RS11260 (WP_012399348.1, 540 aa)
  2-succinylbenzoate + ATP + CoA = 2-succinylbenzoyl-CoA + AMP + diphosphate
- MenB, 1,4-dihydroxy-2-naphthoyl-CoA synthase (COG0447; EC 4.1.3.36): KRH_RS02410 (WP_041297290.1, 318 aa)
  2-succinylbenzoyl-CoA + H(+) = 1,4-dihydroxy-2-naphthoyl-CoA + H2O
- FadM, 1,4-dihydroxy-2-naphthoyl-CoA hydrolase (COG0824; EC 3.1.2.28): KRH_RS05355 (WP_012398169.1, 155 aa), KRH_RS09960 (WP_012399083.1, 158 aa)
  1,4-dihydroxy-2-naphthoyl-CoA + H2O = 1,4-dihydroxy-2-naphthoate + CoA + H(+)
- MenA, 1,4-dihydroxy-2-naphthoate polyprenyltransferase (COG1575; EC 2.5.1.74): KRH_RS02395 (WP_012397567.1, 294 aa)
  an all-trans-polyprenyl diphosphate + 1,4-dihydroxy-2-naphthoate + H(+) = a 2-demethylmenaquinol + CO2 + diphosphate
- Add, 6-amino-6-deoxyfutalosine deaminase (COG1816; EC 3.5.4.40): KRH_RS08780 (WP_012398852.1, 380 aa)
  6-amino-6-deoxyfutalosine + H2O + H(+) = futalosine + NH4(+)
- MtnN, Futalosine hydrolase (COG0775; EC 3.2.2.26): KRH_RS07860 (WP_226905864.1, 249 aa)
  futalosine + H2O = dehypoxanthine futalosine + hypoxanthine
Not found in this genome: MenC (COG1441), MqnA (COG1427), MqnD (COG2107)
